Glutathione metabolism - Burkholderia mallei NCTC 10247
KEGG pathway bmn00480
Organism: Burkholderia mallei NCTC 10247 (Prokaryotes > Bacteria > Betaproteobacteria > Burkholderia)
The steps and any description are KEGG's general ones. This genome's genes are matched to them by orthology.
Class: Metabolism > Metabolism of other amino acids

Glutathione biosynthesis, glutamate => glutathione (module M00118, complete in this genome)
(1) L-Glutamate => gamma-L-Glutamyl-L-cysteine. ATP + L-Glutamate + L-Cysteine <=> ADP + Orthophosphate + gamma-L-Glutamyl-L-cysteine (R00894, EC 6.3.2.2). Catalysed by glutamate---cysteine ligase: gshA_2 (BMA10247_2302), gshA_2 (BMA10247_2325), gshA_1 (BMA10247_2830); glutamate---cysteine ligase / carboxylate-amine ligase: BMA10247_2975.
(2) gamma-L-Glutamyl-L-cysteine => Glutathione. ATP + gamma-L-Glutamyl-L-cysteine + Glycine <=> ADP + Orthophosphate + Glutathione (R00497, EC 6.3.2.3). Catalysed by glutathione synthase: gshB (BMA10247_2831).

Further reactions
* 5-Oxoproline => L-Glutamate. ATP + 5-Oxoproline + 2 H2O <=> ADP + Orthophosphate + L-Glutamate (R00251, EC 3.5.2.9). Catalysed by 5-oxoprolinase (ATP-hydrolysing) subunit A: BMA10247_3370, BMA10247_A2156; 5-oxoprolinase (ATP-hydrolysing) subunit B: BMA10247_3367; 5-oxoprolinase (ATP-hydrolysing) subunit C: BMA10247_3368.
* NADPH + Glutathione disulfide => NADP+ + Glutathione. 2 Glutathione + NADP+ <=> Glutathione disulfide + NADPH + H+ (R00115, EC 1.8.1.7). Catalysed by glutathione reductase (NADPH): gor (BMA10247_2222).
* Glutathione => Glutathione disulfide. Hydrogen peroxide + 2 Glutathione <=> Glutathione disulfide + 2 H2O (R00274, EC 1.11.1.9). Catalysed by glutathione peroxidase: bsaA (BMA10247_1346).
* Glutathione => Cys-Gly + L-Glutamate. Glutathione + H2O <=> Cys-Gly + L-Glutamate (R00494, EC 3.4.19.13). Catalysed by gamma-glutamyltranspeptidase / glutathione hydrolase: ggt-1 (BMA10247_2457), ggt-2 (BMA10247_2806), ggt (BMA10247_A1328).
* Cys-Gly => Glycine + L-Cysteine. Cys-Gly + H2O <=> L-Cysteine + Glycine (R00899, EC 3.4.11.1, 3.4.11.2). Catalysed by leucyl aminopeptidase: pepA (BMA10247_1653); aminopeptidase N: pepN (BMA10247_0161), BMA10247_3161.
* Glutathione + L-Amino acid => (5-L-Glutamyl)-L-amino acid + Cys-Gly. Glutathione + L-Amino acid <=> Cys-Gly + (5-L-Glutamyl)-L-amino acid (R01262, EC 2.3.2.2). Catalysed by gamma-glutamyltranspeptidase / glutathione hydrolase: ggt-1, ggt-2, ggt.
* RX + Glutathione => R-S-Glutathione. RX + Glutathione <=> Halide + R-S-Glutathione (R03522, EC 2.5.1.18). Catalysed by glutathione S-transferase: BMA10247_0441, BMA10247_1730, BMA10247_3362, BMA10247_A0018, gst-2 (BMA10247_A0125), BMA10247_A1576.
* R-S-Glutathione => R-S-Cysteinylglycine + L-Glutamate. R-S-Glutathione + H2O <=> R-S-Cysteinylglycine + L-Glutamate (R03916, EC 2.3.2.2). Catalysed by gamma-glutamyltranspeptidase / glutathione hydrolase: ggt-1, ggt-2, ggt.
* R-S-Cysteinylglycine => S-Substituted L-cysteine + Glycine. R-S-Cysteinylglycine + H2O <=> S-Substituted L-cysteine + Glycine (R04951, EC 3.4.11.1, 3.4.11.2). Catalysed by leucyl aminopeptidase: pepA; aminopeptidase N: pepN, BMA10247_3161.
* Glutathione <=> Cys-Gly + 5-Oxoproline (R11861, EC 4.3.2.7). Catalysed by glutathione-specific gamma-glutamylcyclotransferase: BMA10247_2434.
* Glutathione => Glutathione disulfide. 2 Glutathione + ROOH <=> Glutathione disulfide + H2O + ROH (R12578, EC 1.11.1.27). Catalysed by glutaredoxin/glutathione-dependent peroxiredoxin: BMA10247_3239.
* NADP+ => NADPH. Isocitrate + NADP+ <=> 2-Oxoglutarate + CO2 + NADPH + H+ (R00267, EC 1.1.1.42). Catalysed by isocitrate dehydrogenase: icd (BMA10247_0132).
* NADP+ => NADPH. 6-Phospho-D-gluconate + NADP+ <=> D-Ribulose 5-phosphate + CO2 + NADPH + H+ (R01528, EC 1.1.1.44). Catalysed by 6-phosphogluconate dehydrogenase: gnd (BMA10247_A0469).
* NADP+ => NADPH. beta-D-Glucose 6-phosphate + NADP+ <=> D-Glucono-1,5-lactone 6-phosphate + NADPH + H+ (R02736, EC 1.1.1.363, 1.1.1.49). Catalysed by glucose-6-phosphate 1-dehydrogenase: zwf (BMA10247_2000).
* Putrescine => Spermidine. S-Adenosylmethioninamine + Putrescine <=> 5'-Methylthioadenosine + Spermidine (R01920, EC 2.5.1.16). Catalysed by spermidine synthase: BMA10247_3315.
* Cadaverine => Aminopropylcadaverine. S-Adenosylmethioninamine + Cadaverine <=> 5'-Methylthioadenosine + Aminopropylcadaverine (R08359, EC 2.5.1.16). Catalysed by spermidine synthase: BMA10247_3315.

Modules complete in this genome
* Glutathione biosynthesis, glutamate => glutathione (M00118)
